Organism: Aureimonas pseudogalii. Proteins placed by automatic annotation (unreviewed entries).

Other members. Genes: GGR04_001638 (A0A7W6H450)

Pathway: S-adenosyl-L-methionine biosynthesis (amino-acid biosynthesis) in Aureimonas pseudogalii.
